Photosystem I in Pedobacter heparinus DSM 2366

Genome GCF_000023825.1 (Bacteroidota); 1 of 17 orthologous groups present.

- Ycf37, Photosystem I assembly protein Ycf37, contains TPR repeats (COG5714): PHEP_RS19285 (WP_015809667.1, 1116 aa)
Not found in this genome: PsaA (COG5701), PsaB (COG5702), PsaC (COG5703), PsaD (COG5704), PsaE (COG5705), PsaF (COG5706), PsaI (COG5707), PsaJ (COG5708), PsaK (COG5709), PsaL (COG5710), PsaM (COG5711), Ycf4 (COG5712), Ycf3 (COG5713), Ycf33 (COG5715), LHCA5 (COG5743), PsaX (COG5745)
